Organism: Rattus norvegicus (translated from human by orthology)
Evidence: text mining, prediction, high-throughput screens or automatic expansion of pathway diagrams; not curated as such by hand

Text-mined or predicted regulation:
1. Transcription factors without a cited paper, each regulates transcription of [this gene product]: A6IHU9, E2f4, Egr1, Ets1, Fos, Hnf4a [PAZAR, DoRothEA confidence D]; Zeb1 [ENCODE-proximal]

Target: Sec23b
Identifier: D3ZCT7